UMP biosynthesis via salvage pathway in Cyanistes caeruleus

Class: Pyrimidine metabolism. Proteins placed by automatic annotation (unreviewed entries).

Sub-pathway: UMP from uridine
Step 1 of 1: uridine/cytidine kinase (EC 2.7.1.48). Genes: UCK1 (A0A8C0UEU0), LOC111927459 (A0A8C0VHG9), UCKL1 (A0A8C0VHY6), UCK2 (A0A8C0VPL1)
  uridine + ATP = UMP + ADP + H(+) [RHEA:16825]
  cytidine + ATP = CMP + ADP + H(+) [RHEA:24674]
Step 1 of 1: uridine/cytidine kinase (EC 2.7.1.48). Genes: UCK1 (A0A8C0UBZ4), LOC111927459 (A0A8C0VCR4), UCKL1 (A0A8C0VK20)
  cytidine + ATP = CMP + ADP + H(+) [RHEA:24674]
  uridine + ATP = UMP + ADP + H(+) [RHEA:16825]

Sub-pathway: uracil from uridine (phosphorylase route)
Step 1 of 1: uridine phosphorylase (EC 2.4.2.3); pyrimidine-nucleoside phosphorylase (EC 2.4.2.2). Genes: UPP2 (A0A8C0VES9), UPP1 (A0A8C0ZEH8)
  uridine + phosphate = alpha-D-ribose 1-phosphate + uracil [RHEA:24388]
